Riboflavin biosynthesis in Rhodothermus profundi

Class: Cofactor biosynthesis. Proteins placed by automatic annotation (unreviewed entries).

Sub-pathway: 2-hydroxy-3-oxobutyl phosphate from D-ribulose 5-phosphate
Step 1 of 1: 3,4-dihydroxy-2-butanone-4-phosphate synthase (EC 4.1.99.12); GTP cyclohydrolase II (EC 3.5.4.25). Genes: ribBA (SAMN04488087_1631, A0A1M6UBK3)
  D-ribulose 5-phosphate = (2S)-2-hydroxy-3-oxobutyl phosphate + formate + H(+) [RHEA:18457]
  GTP + 4 H2O = 2,5-diamino-6-hydroxy-4-(5-phosphoribosylamino)-pyrimidine + formate + 2 phosphate + 3 H(+) [RHEA:23704]

Sub-pathway: 5-amino-6-(D-ribitylamino)uracil from GTP
Step 2 of 4: diaminohydroxyphosphoribosylaminopyrimidine deaminase (EC 3.5.4.26); 5-amino-6-(5-phosphoribosylamino)uracil reductase (EC 1.1.1.193). Genes: SAMN04488087_1640 (A0A1M6UCB5)
  2,5-diamino-6-hydroxy-4-(5-phosphoribosylamino)-pyrimidine + H2O + H(+) = 5-amino-6-(5-phospho-D-ribosylamino)uracil + NH4(+) [RHEA:21868]
  5-amino-6-(5-phospho-D-ribitylamino)uracil + NADP(+) = 5-amino-6-(5-phospho-D-ribosylamino)uracil + NADPH + H(+) [RHEA:17845]

Sub-pathway: riboflavin from 2-hydroxy-3-oxobutyl phosphate and 5-amino-6-(D-ribitylamino)uracil
Step 1 of 2: 6,7-dimethyl-8-ribityllumazine synthase (EC 2.5.1.78). Genes: ribH (SAMN04488087_2360, A0A1M6WN68)
  (2S)-2-hydroxy-3-oxobutyl phosphate + 5-amino-6-(D-ribitylamino)uracil = 6,7-dimethyl-8-(1-D-ribityl)lumazine + phosphate + 2 H2O + H(+) [RHEA:26152]
